Phenylalanine, tyrosine and tryptophan biosynthesis - Chryseobacterium gambrini
KEGG pathway cgam00400
Organism: Chryseobacterium gambrini (Prokaryotes > Bacteria > Bacteroidota > Chryseobacterium)
Projected from a reference pathway through KEGG orthologs, so not all of it need apply to this organism.
Only part of this genome's gene assignments is listed here.
Class: Metabolism > Amino acid metabolism

[Tryptophan biosynthesis, chorismate => tryptophan (module M00023, complete in this genome)]
1. Chorismate => Anthranilate. Reaction R00985 or R00986.
2. Anthranilate <=> N-(5-Phospho-D-ribosyl)anthranilate. N-(5-Phospho-D-ribosyl)anthranilate + Diphosphate <=> Anthranilate + 5-Phospho-alpha-D-ribose 1-diphosphate (R01073, EC 2.4.2.18). Catalysed by anthranilate phosphoribosyltransferase: trpD (PFY09_20525).
3. N-(5-Phospho-D-ribosyl)anthranilate <=> 1-(2-Carboxyphenylamino)-1-deoxy-D-ribulose 5-phosphate. Reaction R03509.
4. 1-(2-Carboxyphenylamino)-1-deoxy-D-ribulose 5-phosphate <=> Indoleglycerol phosphate. 1-(2-Carboxyphenylamino)-1-deoxy-D-ribulose 5-phosphate <=> Indoleglycerol phosphate + CO2 + H2O (R03508, EC 4.1.1.48). Catalysed by indole-3-glycerol phosphate synthase: trpC (PFY09_20520).
5. Indoleglycerol phosphate <=> L-Tryptophan. L-Serine + Indoleglycerol phosphate <=> L-Tryptophan + D-Glyceraldehyde 3-phosphate + H2O (R02722, EC 4.2.1.20). Catalysed by tryptophan synthase alpha chain: trpA (PFY09_20500); tryptophan synthase beta chain: trpB (PFY09_20505).

[Phenylalanine biosynthesis, chorismate => phenylpyruvate => phenylalanine (module M00024, partly present)]
1. Chorismate <=> Prephenate (R01715, EC 5.4.99.5). Catalysed by chorismate mutase: PFY09_01365.
2. Prephenate => Phenylpyruvate. Prephenate <=> Phenylpyruvate + H2O + CO2 (R01373, EC 4.2.1.51). Catalysed by prephenate dehydratase: pheA (PFY09_20805).
3. Phenylpyruvate <=> L-Phenylalanine. L-Phenylalanine + 2-Oxoglutarate <=> Phenylpyruvate + L-Glutamate (R00694, EC 2.6.1.1, 2.6.1.9). Catalysed by aspartate aminotransferase: PFY09_01550; histidinol-phosphate aminotransferase: hisC (PFY09_02230).

[Further reactions]
* 2-Dehydro-3-deoxy-D-arabino-heptonate 7-phosphate => 3-Dehydroquinate. 2-Dehydro-3-deoxy-D-arabino-heptonate 7-phosphate <=> 3-Dehydroquinate + Orthophosphate (R03083, EC 4.2.3.4). Catalysed by 3-dehydroquinate synthase: aroB (PFY09_02415).
* 5-O-(1-Carboxyvinyl)-3-phosphoshikimate => Chorismate. 5-O-(1-Carboxyvinyl)-3-phosphoshikimate <=> Chorismate + Orthophosphate (R01714, EC 4.2.3.5). Catalysed by chorismate synthase: aroC (PFY09_08995).
* 3-(4-Hydroxyphenyl)pyruvate <=> L-Tyrosine. L-Tyrosine + 2-Oxoglutarate <=> 3-(4-Hydroxyphenyl)pyruvate + L-Glutamate (R00734, EC 2.6.1.1, 2.6.1.9). Catalysed by aspartate aminotransferase: PFY09_01550; histidinol-phosphate aminotransferase: hisC.
* L-Arogenate => L-Phenylalanine. L-Arogenate <=> L-Phenylalanine + H2O + CO2 (R00691, EC 4.2.1.51). Catalysed by prephenate dehydratase: pheA.
* Indoleglycerol phosphate <=> Indole. Indoleglycerol phosphate <=> Indole + D-Glyceraldehyde 3-phosphate (R02340, EC 4.2.1.20). Catalysed by tryptophan synthase alpha chain: trpA; tryptophan synthase beta chain: trpB.
* Indole => L-Tryptophan. L-Serine + Indole <=> L-Tryptophan + H2O (R00674, EC 4.2.1.20). Catalysed by tryptophan synthase alpha chain: trpA; tryptophan synthase beta chain: trpB.

[Modules complete in this genome]
* Tryptophan biosynthesis, chorismate => tryptophan (M00023)
